Reactions with no subsystem in Methanobacterium formicicum
Subsystem of KBase model GCF_000762265.1, a genome-scale metabolic model of Methanobacterium formicicum. It holds 171 reactions and 61 genes.

reaction | equation | compartment | EC | gene rule | PMID
rxn05250_c0: FACOAL160(ISO) | ATP + CoA + fa6 → PPi + AMP + fa6coa | cytosol | 6.2.1.3 | BRM9_RS01185 and BRM9_RS08140 | -
rxn10311_c0: anteisoheptadecanoyl-lipoteichoic acid synthesis (n=24), linked, N-acetylglucosamine substituted | 24 UDP-N-acetylglucosamine + Anteisoheptadecanoyllipoteichoic acid (n=24), linked, unsubstituted ⇌ 24 UDP + Anteisoheptadecanoyllipoteichoic acid (n=24), linked, N-acetyl-D-glucosamine | cytosol | 2.7.8.- | BRM9_RS06480 | -
rxn13783_c0: DNA replication | → DNA replication | cytosol | - | topA and dnaG and BRM9_RS05835 and BRM9_RS10780 | -
bio1_biomass: GramNegativeBiomass auto biomass | 35.5403 H2O + 40.1102 ATP + 0.00309647 NAD + 0.00309647 NADP + 0.00309647 CoA + 0.00309647 FAD + 0.00309647 Pyridoxal phosphate + 0.00309647 S-Adenosyl-L-methionine + 0.219088 L-Glutamate + 0.00309647 Heme + 0.00309647 Mn2+ + 0.50987 Glycine + 0.00309647 Zn2+ + 0.427934 L-Alanine + 0.135407 GTP + 0.285438 L-Lysine + 0.200831 L-Aspartate + 0.00309647 GSH + 0.00309647 Sulfate + 0.246697 L-Arginine + 0.0841036 CTP + 0.219088 L-Glutamine + 0.179456 L-Serine + 0.00309647 TPP + 0.00309647 Cu2+ + 0.127801 L-Methionine + 0.0908319 UTP + 0.00309647 Ca2+ + 0.0472019 L-Tryptophan + 0.154519 L-Phenylalanine + 0.120677 L-Tyrosine + 0.0761465 L-Cysteine + 0.00309647 Tetrahydrofolate + 0.00309647 Cl- + 0.375389 L-Leucine + 0.01881 dATP + 0.00309647 Putrescine + 0.0792636 L-Histidine + 0.184355 L-Proline + 0.200831 L-Asparagine + 0.00309647 Co2+ + 0.352233 L-Valine + 0.211073 L-Threonine + 0.00309647 Calomide + 0.00309647 10-Formyltetrahydrofolate + 0.00309647 K+ + 0.00309647 Riboflavin + 0.0132343 dGTP + 0.00309647 Mg + 0.00309647 Spermidine + 0.241799 L-Isoleucine + 0.00309647 5-Methyltetrahydrofolate + 0.0132343 dCTP + 0.01881 TTP + 0.00309647 Siroheme + 0.0250106 Bactoprenyl diphosphate + 0.00309647 Fe2+ + 0.00309647 fe3 + 0.00309647 ACP + 0.00309647 2-Demethylmenaquinone 8 + 0.0250106 core oligosaccharide lipid A + 0.00309647 Menaquinone 8 + 0.010648 phosphatidylethanolamine dioctadecanoyl + 0.010648 Phosphatidylglycerol dioctadecanoyl + 0.00309647 Ubiquinone-8 + 0.0250106 Peptidoglycan polymer (n subunits) + 0.010648 Diisoheptadecanoylphosphatidylethanolamine + 0.010648 Dianteisoheptadecanoylphosphatidylethanolamine + 0.010648 Diisoheptadecanoylphosphatidylglycerol + 0.010648 Dianteisoheptadecanoylphosphatidylglycerol + 0.010648 Stearoylcardiolipin (B. subtilis) + 0.010648 Isoheptadecanoylcardiolipin (B. subtilis) + 0.010648 Anteisoheptadecanoylcardiolipin (B. subtilis) + Protein biosynthesis + DNA replication + RNA transcription → 40 ADP + 39.9969 Phosphate + 0.484607 PPi + 40 H+ + 0.00309647 Dimethylbenzimidazole + 0.00309647 Cobinamide + Biomass + 0.00309647 apo-ACP + 0.0250106 Peptidoglycan polymer (n-1 subunits) | cytosol | - | - | -
rxn10195_c0: Teichoic acid (glucose substituted) export | Prenol-45n teichoic acid-glucose substituted + Peptidoglycan polymer (n-1 subunits) ⇌ H+ + Undecaprenylphosphate + glycerol teichoic acid (n=45), linked, glucose substituted | cytosol | 3.6.3.40 | BRM9_RS03410 | -
rxn10194_c0: Teichoic acid (unsubstituted) export | Prenol-45n teichoic acid + Peptidoglycan polymer (n-1 subunits) ⇌ H+ + Undecaprenylphosphate + glycerol teichoic acid (n=45), linked, unsubstituted | cytosol | 3.6.3.40 | BRM9_RS03410 | -
rxn10196_c0: Teichoic acid (D-alanine substituted) export | Prenol-45n teichoic acid-alanine substituted + Peptidoglycan polymer (n-1 subunits) ⇌ H+ + Undecaprenylphosphate + glycerol teichoic acid (n=45), linked, D-ala substituted | cytosol | 3.6.3.40 | BRM9_RS03410 | -
rxn10199_c0: Peptidoglycan subunit synthesis | Undecaprenyl-diphospho-N-acetylmuramoyl--N-acetylglucosamine-L-ala-D-glu-meso-2-6-diaminopimeloyl-D-ala-D-ala + Peptidoglycan polymer (n-1 subunits) → Bactoprenyl diphosphate + Peptidoglycan polymer (n subunits) | cytosol | - | - | -
rxn12637_c0: aminopeptidase | H2O + gly-asp-L ⇌ Glycine + L-Aspartate | cytosol | 3.4.13.18 | (map and map) or BRM9_RS04095 | -
rxn12846_c0: Gly-Phe aminopeptidase | H2O + Gly-Phe ⇌ Glycine + L-Phenylalanine | cytosol | 3.4.11.2 | (map and map) or BRM9_RS04095 | -
rxn12641_c0: aminopeptidase | H2O + L-alanylglycine ⇌ Glycine + L-Alanine | cytosol | 3.4.13.18 | (map and map) or BRM9_RS04095 | -
rxn12847_c0: Gly-Try aminopeptidase | H2O + Gly-Tyr ⇌ Glycine + L-Tyrosine | cytosol | 3.4.11.2 | (map and map) or BRM9_RS04095 | -
rxn12646_c0: aminopeptidase | H2O + Gly-Gln ⇌ Glycine + L-Glutamine | cytosol | 3.4.13.18 | (map and map) or BRM9_RS04095 | -
rxn12844_c0: Gly-Cys aminopeptidase | H2O + Gly-Cys ⇌ Glycine + L-Cysteine | cytosol | 3.4.11.2 | (map and map) or BRM9_RS04095 | -
rxn12634_c0: methionyl aminopeptidase | H2O + gly-glu-L ⇌ L-Glutamate + Glycine | cytosol | - | (map and map) or BRM9_RS04095 | -
rxn12640_c0: methionyl aminopeptidase | H2O + ala-L-glu-L ⇌ L-Glutamate + L-Alanine | cytosol | - | (map and map) or BRM9_RS04095 | -
rxn02339_c0: 4-Hydroxy-L-glutamate:2-oxoglutarate aminotransferase | 2-Oxoglutarate + 4-Hydroxy-L-glutamate ⇌ L-Glutamate + 4-Hydroxy-2-oxoglutarate | cytosol | 2.6.1.23 | hisC and gntC and BRM9_RS03165 | -
rxn11174_c0: rxn11174 | Pyruvate + L-Glutamate → 2-Oxoglutarate + D-Alanine | cytosol | - | - | -
rxn04675_c0: menaquinone biosynthesis protein-related | 2-Oxoglutarate + H+ + Isochorismate → CO2 + Pyruvate + SHCHC | cytosol | 2.5.1.64, 4.1.1.71, 4.1.3.- | - | -
rxn05938_c0: pyruvate ferredoxin oxidoreductase | CO2 + Acetyl-CoA + H+ + Reducedferredoxin ⇌ CoA + Pyruvate + Oxidizedferredoxin | cytosol | 1.2.7.1 | porC or BRM9_RS03895 or porB or porA or porD or BRM9_RS03890 | -
rxn02185_c0: 2-Acetolactate pyruvate-lyase (carboxylating) | TPP + ALCTT ⇌ Pyruvate + 2-Hydroxyethyl-ThPP | cytosol | 2.2.1.6 | BRM9_RS03485 and ilvN and BRM9_RS00125 | -
rxn03194_c0: (S)-2-Aceto-2-hydroxybutanoate pyruvate-lyase (carboxylating) | 2-Oxobutyrate + 2-Hydroxyethyl-ThPP ⇌ TPP + 2-Aceto-2-hydroxybutanoate | cytosol | 2.2.1.6 | BRM9_RS03485 and ilvN and BRM9_RS00125 | -
rxn12644_c0: methionyl aminopeptidase | H2O + ala-L-Thr-L ⇌ L-Alanine + L-Threonine | cytosol | - | (map and map) or BRM9_RS04095 | -
rxn12639_c0: aminopeptidase | H2O + Ala-Gln ⇌ L-Alanine + L-Glutamine | cytosol | 3.4.13.18 | (map and map) or BRM9_RS04095 | -
rxn12633_c0: aminopeptidase | H2O + ala-L-asp-L ⇌ L-Alanine + L-Aspartate | cytosol | 3.4.13.18 | (map and map) or BRM9_RS04095 | -
rxn12642_c0: aminopeptidase | H2O + Ala-His ⇌ L-Alanine + L-Histidine | cytosol | 3.4.13.18 | (map and map) or BRM9_RS04095 | -
rxn12636_c0: methionyl aminopeptidase | H2O + H+ + met-L-ala-L ⇌ L-Alanine + L-Methionine | cytosol | - | (map and map) or BRM9_RS04095 | -
rxn12635_c0: aminopeptidase | H2O + Gly-Met ⇌ Glycine + L-Methionine | cytosol | 3.4.13.18 | (map and map) or BRM9_RS04095 | -
rxn12845_c0: Gly-Leu aminopeptidase | H2O + Gly-Leu ⇌ Glycine + L-Leucine | cytosol | 3.4.11.2 | (map and map) or BRM9_RS04095 | -
rxn12645_c0: methionyl aminopeptidase | H2O + gly-asn-L ⇌ Glycine + L-Asparagine | cytosol | - | (map and map) or BRM9_RS04095 | -
rxn10336_c0: stearoyl-cardiolipin synthase | 2 Phosphatidylglycerol dioctadecanoyl ⇌ Glycerol + Stearoylcardiolipin (B. subtilis) | cytosol | - | BRM9_RS08275 | -
rxn10337_c0: isoheptadecanoyl-cardiolipin synthase | 2 Diisoheptadecanoylphosphatidylglycerol ⇌ Glycerol + Isoheptadecanoylcardiolipin (B. subtilis) | cytosol | - | BRM9_RS08275 | -
rxn10338_c0: anteisoheptadecanoyl-cardiolipin synthase | 2 Dianteisoheptadecanoylphosphatidylglycerol ⇌ Glycerol + Anteisoheptadecanoylcardiolipin (B. subtilis) | cytosol | - | BRM9_RS08275 | -
rxn10335_c0: myristoyl-cardiolipin synthase | 2 Phosphatidylglycerol ditetradecanoyl ⇌ Glycerol + Myristoylcardiolipin (B. subtilis) | cytosol | - | BRM9_RS08275 | -
rxn10342_c0: isohexadecanoyl-cardiolipin synthase | 2 Diisohexadecanoylphosphatidylglycerol ⇌ Glycerol + Isohexadecanoylcardiolipin (B. subtilis) | cytosol | - | BRM9_RS08275 | -
rxn10340_c0: isopentadecanoyl-cardiolipin synthase | 2 Diisopentadecanoylphosphatidylglycerol ⇌ Glycerol + Isopentadecanoylcardiolipin (B. subtilis) | cytosol | - | BRM9_RS08275 | -
rxn10334_c0: palmitoyl-cardiolipin synthase | 2 Phosphatidylglycerol dihexadecanoyl ⇌ Glycerol + Palmitoylcardiolipin (B. subtilis) | cytosol | - | BRM9_RS08275 | -
rxn10339_c0: isotetradecanoyl-cardiolipin synthase | 2 Diisotetradecanoylphosphatidylglycerol ⇌ Glycerol + Isotetradecanoylcardiolipin (B. subtilis) | cytosol | - | BRM9_RS08275 | -
rxn10341_c0: anteisopentadecanoyl-cardiolipin synthase | 2 Dianteisopentadecanoylphosphatidylglycerol ⇌ Glycerol + Anteisopentadecanoylcardiolipin (B. subtilis) | cytosol | - | BRM9_RS08275 | -
rxn10225_c0: isohexadecanoyl-phosphatidate cytidylyltransferase | CTP + 1,2-diisohexadecanoyl-sn-glycerol 3-phosphate ⇌ PPi + H+ + CDP-1,2-diisohexadecanoylglycerol | cytosol | 2.7.7.41 | BRM9_RS07595 | -
rxn10231_c0: isohexadecanoyl-CDPdiacylglycerol-serine O-phosphatidyltransferase | L-Serine + CDP-1,2-diisohexadecanoylglycerol → CMP + 2 H+ + Diisohexadecanoylphosphatidylserine | cytosol | 2.7.8.8 | BRM9_RS10550 | -
rxn10237_c0: isohexadecanoyl-phosphatidylserine decarboxylase | 2 H+ + Diisohexadecanoylphosphatidylserine ⇌ CO2 + Diisohexadecanoylphosphatidylethanolamine | cytosol | 4.1.1.65 | BRM9_RS10555 | -
rxn10264_c0: isohexadecanoyl-CDPdiacylglycerol:sn-glycerol-3-phosphate 3-phosphatidyltransferase | Glycerol-3-phosphate + CDP-1,2-diisohexadecanoylglycerol ⇌ CMP + Diisohexadecanoylphosphatidylglycerophosphate | cytosol | 2.7.8.5 | BRM9_RS10170 and pgsA | -
rxn05418_c0: 8-methyl-3-oxo-nonanoyl-ACP:NADP+ oxidoreductase | NADPH + H+ + 8-methyl-3-oxo-nonanoyl-ACP ⇌ NADP + 8-methyl-3-hydroxy-nonanoyl-ACP | cytosol | 1.1.1.0 | BRM9_RS09960 | -
rxn10060_c0: NAD kinase (dTTP) | NAD + TTP ⇌ NADP + H+ + dTDP | cytosol | 2.7.1.23 | BRM9_RS09615 | -
rxn10307_c0: palmitoyl-lipoteichoic acid synthesis (n=24), linked, N-acetylglucosamine substituted | 24 UDP-N-acetylglucosamine + Palmitoyllipoteichoic acid (n=24), linked, unsubstituted ⇌ 24 UDP + Palmitoyllipoteichoic acid (n=24), linked, N-acetyl-D-glucosamine | cytosol | 2.7.8.- | BRM9_RS06480 | -
rxn12638_c0: methionyl aminopeptidase | H2O + gly-pro-L → Glycine + L-Proline | cytosol | - | (map and map) or BRM9_RS04095 | -
rxn05248_c0: FACOAL150(anteiso) | ATP + CoA + fa4 → PPi + AMP + fa4coa | cytosol | 6.2.1.3 | BRM9_RS01185 and BRM9_RS08140 | -
rxn05461_c0: 3-Hydroxyoctodecanoyl-ACP:NADP+ oxidoreductase | NADPH + H+ + 3-Oxooctodecanoyl-ACP ⇌ NADP + 3-Hydroxyoctodecanoyl-ACP | cytosol | 1.1.1.0 | BRM9_RS09960 | -
rxn10222_c0: isotetradecanoyl-phosphatidate cytidylyltransferase | CTP + 1,2-diisotetradecanoyl-sn-glycerol 3-phosphate ⇌ PPi + H+ + CDP-1,2-diisotetradecanoylglycerol | cytosol | 2.7.7.41 | BRM9_RS07595 | -
rxn10228_c0: isotetradecanoyl-CDPdiacylglycerol-serine O-phosphatidyltransferase | L-Serine + CDP-1,2-diisotetradecanoylglycerol → CMP + 2 H+ + Diisotetradecanoylphosphatidylserine | cytosol | 2.7.8.8 | BRM9_RS10550 | -
rxn10234_c0: isotetradecanoyl-phosphatidylserine decarboxylase | 2 H+ + Diisotetradecanoylphosphatidylserine ⇌ CO2 + Diisotetradecanoylphosphatidylethanolamine | cytosol | 4.1.1.65 | BRM9_RS10555 | -
rxn10261_c0: isotetradecanoyl-CDPdiacylglycerol:sn-glycerol-3-phosphate 3-phosphatidyltransferase | Glycerol-3-phosphate + CDP-1,2-diisotetradecanoylglycerol ⇌ CMP + Diisotetradecanoylphosphatidylglycerophosphate | cytosol | 2.7.8.5 | BRM9_RS10170 and pgsA | -
rxn10314_c0: anteisopentadecanoyl-lipoteichoic acid synthesis (n=24), linked, N-acetylglucosamine substituted | 24 UDP-N-acetylglucosamine + Anteisopentadecanoyllipoteichoic acid (n=24), linked, unsubstituted ⇌ 24 UDP + Anteisopentadecanoyllipoteichoic acid (n=24), linked, N-acetyl-D-glucosamine | cytosol | 2.7.8.- | BRM9_RS06480 | -
rxn05229_c0: NCAIR synthetase and NCAIR mutase | ATP + H2CO3 + AIR → ADP + Phosphate + H+ + 5'-Phosphoribosyl-4-carboxy-5-aminoimidazole | cytosol | - | purE | -
rxn05410_c0: 4-methyl-3-oxo-pentanoyl-ACP:NADP+ oxidoreductase | NADPH + H+ + 4-methyl-3-oxo-pentanoyl-ACP ⇌ NADP + 4-methyl-3-hydroxy-pentanoyl-ACP | cytosol | 1.1.1.0 | BRM9_RS09960 | -
rxn05422_c0: 10-methyl-3-oxo-undecanoyl-ACP:NADP+ oxidoreductase | NADPH + H+ + 10-methyl-3-oxo-undecanoyl-ACP ⇌ NADP + 10-methyl-3-hydroxy-undecanoyl-ACP | cytosol | 1.1.1.0 | BRM9_RS09960 | -
rxn09997_c0: 4-amino-5-hydroxymethyl-2-methylpyrimidine synthetase | H2O + AIR ⇌ 0.5 O2 + Phosphate + H+ + Glycolaldehyde + Toxopyrimidine | cytosol | - | thiC and thiC | -
rxn13784_c0: RNA transcription | → RNA transcription | cytosol | - | BRM9_RS02530 and rnc | -
rxn12643_c0: aminopeptidase | H2O + Ala-Leu → L-Alanine + L-Leucine | cytosol | 3.4.13.18 | (map and map) or BRM9_RS04095 | -
rxn05251_c0: FACOAL170(anteiso) | ATP + CoA + fa12 → PPi + AMP + fa12coa | cytosol | 6.2.1.3 | BRM9_RS01185 and BRM9_RS08140 | -
rxn10215_c0: anteisoheptadecanoyl-1-acylglycerol-3-phosphate O-acyltransferase | fa12coa + 1-anteisoheptadecanoyl-sn-glycerol 3-phosphate → CoA + H+ + 1,2-dianteisoheptadecanoyl-sn-glycerol 3-phosphate | cytosol | 2.3.1.51 | - | -
rxn10221_c0: anteisoheptadecanoyl-phosphatidate cytidylyltransferase | CTP + 1,2-dianteisoheptadecanoyl-sn-glycerol 3-phosphate ⇌ PPi + H+ + CDP-1,2-dianteisoheptadecanoylglycerol | cytosol | 2.7.7.41 | BRM9_RS07595 | -
rxn10227_c0: anteisoheptadecanoyl-CDPdiacylglycerol-serine O-phosphatidyltransferase | L-Serine + CDP-1,2-dianteisoheptadecanoylglycerol → CMP + 2 H+ + Dianteisoheptadecanoylphosphatidylserine | cytosol | 2.7.8.8 | BRM9_RS10550 | -
rxn10233_c0: anteisoheptadecanoyl-phosphatidylserine decarboxylase | 2 H+ + Dianteisoheptadecanoylphosphatidylserine ⇌ CO2 + Dianteisoheptadecanoylphosphatidylethanolamine | cytosol | 4.1.1.65 | BRM9_RS10555 | -
rxn10260_c0: anteisoheptadecanoyl-CDPdiacylglycerol:sn-glycerol-3-phosphate 3-phosphatidyltransferase | Glycerol-3-phosphate + CDP-1,2-dianteisoheptadecanoylglycerol ⇌ CMP + Dianteisoheptadecanoylphosphatidylglycerophosphate | cytosol | 2.7.8.5 | BRM9_RS10170 and pgsA | -
rxn10266_c0: anteisoheptadecanoyl-Phosphatidylglycerophosphate phosphohydrolase | H2O + Dianteisoheptadecanoylphosphatidylglycerophosphate → Phosphate + H+ + Dianteisoheptadecanoylphosphatidylglycerol | cytosol | 3.1.3.27 | - | -
rxn10206_c0: anteisoheptadecanoyl-glycerol-3-phosphate O-acyltransferase | Glycerol-3-phosphate + fa12coa → CoA + 1-anteisoheptadecanoyl-sn-glycerol 3-phosphate | cytosol | 2.3.1.15 | - | -
rxn13782_c0: Protein biosynthesis | → Protein biosynthesis | cytosol | - | hisS and BRM9_RS03000 and BRM9_RS01825 and argS and aspS and BRM9_RS05110 and ileS and BRM9_RS03625 and leuS and alaS and cysS and gatA and pheT and pheS and gatB and metG and BRM9_RS00175 | -
rxn05430_c0: 14-methyl-3-oxo-pentadecanoyl-ACP:NADP+ oxidoreductase | NADPH + H+ + 14-methyl-3-oxo-pentadecanoyl-ACP ⇌ NADP + 14-methyl-3-hydroxy-pentadecanoyl-ACP | cytosol | 1.1.1.0 | BRM9_RS09960 | -
rxn10224_c0: anteisopentadecanoyl-phosphatidate cytidylyltransferase | CTP + 1,2-dianteisopentadecanoyl-sn-glycerol 3-phosphate ⇌ PPi + H+ + CDP-1,2-dianteisopentadecanoylglycerol | cytosol | 2.7.7.41 | BRM9_RS07595 | -
rxn10230_c0: anteisopentadecanoyl-CDPdiacylglycerol-serine O-phosphatidyltransferase | L-Serine + CDP-1,2-dianteisopentadecanoylglycerol → CMP + 2 H+ + Dianteisopentadecanoylphosphatidylserine | cytosol | 2.7.8.8 | BRM9_RS10550 | -
rxn10236_c0: anteisopentadecanoyl-phosphatidylserine decarboxylase | 2 H+ + Dianteisopentadecanoylphosphatidylserine ⇌ CO2 + Dianteisopentadecanoylphosphatidylethanolamine | cytosol | 4.1.1.65 | BRM9_RS10555 | -
rxn10263_c0: anteisopentadecanoyl-CDPdiacylglycerol:sn-glycerol-3-phosphate 3-phosphatidyltransferase | Glycerol-3-phosphate + CDP-1,2-dianteisopentadecanoylglycerol ⇌ CMP + Dianteisopentadecanoylphosphatidylglycerophosphate | cytosol | 2.7.8.5 | BRM9_RS10170 and pgsA | -
rxn02187_c0: 2-Acetolactate methylmutase | ALCTT ⇌ 2-Oxo-3-hydroxyisovalerate | cytosol | 5.4.99.3 | ilvC | -
rxn10313_c0: isopentadecanoyl-lipoteichoic acid synthesis (n=24), linked, N-acetylglucosamine substituted | 24 UDP-N-acetylglucosamine + Isopentadecanoyllipoteichoic acid (n=24), linked, unsubstituted ⇌ 24 UDP + Isopentadecanoyllipoteichoic acid (n=24), linked, N-acetyl-D-glucosamine | cytosol | 2.7.8.- | BRM9_RS06480 | -
rxn04132_c0: rxn04132 | H2O + 5-Hydroxyisourate → CO2 + H+ + (R)-Allantoin | cytosol | - | - | -
rxn10310_c0: isoheptadecanoyl-lipoteichoic acid synthesis (n=24), linked, N-acetylglucosamine substituted | 24 UDP-N-acetylglucosamine + Isoheptadecanoyllipoteichoic acid (n=24), linked, unsubstituted ⇌ 24 UDP + Isoheptadecanoyllipoteichoic acid (n=24), linked, N-acetyl-D-glucosamine | cytosol | 2.7.8.- | BRM9_RS06480 | -
rxn05247_c0: FACOAL140(ISO) | ATP + CoA + fa1 → PPi + AMP + fa1coa | cytosol | 6.2.1.3 | BRM9_RS01185 and BRM9_RS08140 | -
rxn12206_c0: malonate carboxy-lyase (biotin-independent/biotin-dependent) | H+ + Malonate → CO2 + Acetate | cytosol | 4.1.1.88, 4.1.1.89 | BRM9_RS07145 | -
rxn05252_c0: FACOAL170(ISO) | ATP + CoA + fa11 → PPi + AMP + fa11coa | cytosol | 6.2.1.3 | BRM9_RS01185 and BRM9_RS08140 | -
rxn10205_c0: isoheptadecanoyl-glycerol-3-phosphate O-acyltransferase | Glycerol-3-phosphate + fa11coa → CoA + 1-isoheptadecanoyl-sn-glycerol 3-phosphate | cytosol | 2.3.1.15 | - | -
rxn10214_c0: isoheptadecanoyl-1-acylglycerol-3-phosphate O-acyltransferase | fa11coa + 1-isoheptadecanoyl-sn-glycerol 3-phosphate → CoA + H+ + 1,2-diisoheptadecanoyl-sn-glycerol 3-phosphate | cytosol | 2.3.1.51 | - | -
rxn10220_c0: isoheptadecanoyl-phosphatidate cytidylyltransferase | CTP + 1,2-diisoheptadecanoyl-sn-glycerol 3-phosphate ⇌ PPi + H+ + CDP-1,2-diisoheptadecanoylglycerol | cytosol | 2.7.7.41 | BRM9_RS07595 | -
rxn10226_c0: isoheptadecanoyl-CDPdiacylglycerol-serine O-phosphatidyltransferase | L-Serine + CDP-1,2-diisoheptadecanoylglycerol → CMP + 2 H+ + Diisoheptadecanoylphosphatidylserine | cytosol | 2.7.8.8 | BRM9_RS10550 | -
rxn10232_c0: isoheptadecanoyl-phosphatidylserine decarboxylase | 2 H+ + Diisoheptadecanoylphosphatidylserine ⇌ CO2 + Diisoheptadecanoylphosphatidylethanolamine | cytosol | 4.1.1.65 | BRM9_RS10555 | -
rxn10259_c0: isoheptadecanoyl-CDPdiacylglycerol:sn-glycerol-3-phosphate 3-phosphatidyltransferase | Glycerol-3-phosphate + CDP-1,2-diisoheptadecanoylglycerol ⇌ CMP + Diisoheptadecanoylphosphatidylglycerophosphate | cytosol | 2.7.8.5 | BRM9_RS10170 and pgsA | -
rxn10265_c0: isoheptadecanoyl-Phosphatidylglycerophosphate phosphohydrolase | H2O + Diisoheptadecanoylphosphatidylglycerophosphate → Phosphate + H+ + Diisoheptadecanoylphosphatidylglycerol | cytosol | 3.1.3.27 | - | -
rxn10309_c0: stearoyl-lipoteichoic acid synthesis (n=24), linked, N-acetylglucosamine substituted | 24 UDP-N-acetylglucosamine + Stearoyllipoteichoic acid (n=24), linked, unsubstituted ⇌ 24 UDP + Stearoyllipoteichoic acid (n=24), linked, N-acetyl-D-glucosamine | cytosol | 2.7.8.- | BRM9_RS06480 | -
rxn05249_c0: FACOAL150(ISO) | ATP + CoA + fa3 → PPi + AMP + fa3coa | cytosol | 6.2.1.3 | BRM9_RS01185 and BRM9_RS08140 | -
rxn10223_c0: isopentadecanoyl-phosphatidate cytidylyltransferase | CTP + 1,2-diisopentadecanoyl-sn-glycerol 3-phosphate ⇌ PPi + H+ + CDP-1,2-diisopentadecanoylglycerol | cytosol | 2.7.7.41 | BRM9_RS07595 | -
rxn10262_c0: isopentadecanoyl-CDPdiacylglycerol:sn-glycerol-3-phosphate 3-phosphatidyltransferase | Glycerol-3-phosphate + CDP-1,2-diisopentadecanoylglycerol ⇌ CMP + Diisopentadecanoylphosphatidylglycerophosphate | cytosol | 2.7.8.5 | BRM9_RS10170 and pgsA | -
rxn10229_c0: isopentadecanoyl-CDPdiacylglycerol-serine O-phosphatidyltransferase | L-Serine + CDP-1,2-diisopentadecanoylglycerol → CMP + 2 H+ + Diisopentadecanoylphosphatidylserine | cytosol | 2.7.8.8 | BRM9_RS10550 | -
rxn10235_c0: isopentadecanoyl-phosphatidylserine decarboxylase | 2 H+ + Diisopentadecanoylphosphatidylserine ⇌ CO2 + Diisopentadecanoylphosphatidylethanolamine | cytosol | 4.1.1.65 | BRM9_RS10555 | -
rxn01241_c0: Dihydrolipoamide:NAD+ oxidoreductase | NAD + Dihydrolipoamide ⇌ NADH + H+ + Lipoamide | cytosol | 1.8.1.4 | BRM9_RS10085 | -
rxn10315_c0: isohexadecanoyl-lipoteichoic acid synthesis (n=24), linked, N-acetylglucosamine substituted | 24 UDP-N-acetylglucosamine + Isohexadecanoyllipoteichoic acid (n=24), linked, unsubstituted ⇌ 24 UDP + Isohexadecanoyllipoteichoic acid (n=24), linked, N-acetyl-D-glucosamine | cytosol | 2.7.8.- | BRM9_RS06480 | -
rxn11938_c0: Formylmethanofuran:(NAD) oxidoreductase | H2O + NAD + Formylmethanofuran → NADH + CO2 + Methanofuran | cytosol | 1.2.99.5 | BRM9_RS00875 or (BRM9_RS00860 and BRM9_RS00870) or BRM9_RS00865 | -
rxn05414_c0: 6-methyl-3-oxo-heptanoyl-ACP:NADP+ oxidoreductase | NADPH + H+ + 6-methyl-3-oxo-heptanoyl-ACP ⇌ NADP + 6-methyl-3-hydroxy-heptanoyl-ACP | cytosol | 1.1.1.0 | BRM9_RS09960 | -
rxn04133_c0: rxn04133 | H2O + 5-Hydroxyisourate → CO2 + H+ + Allantoin | cytosol | - | - | -
rxn09296_c0: hydrogen peroxide reductase (thioredoxin) | H2O2 + trdrd → 2 H2O + trdox | cytosol | 1.11.1.- | BRM9_RS07410 | -
rxn10308_c0: myristoyl-lipoteichoic acid synthesis (n=24), linked, N-acetylglucosamine substituted | 24 UDP-N-acetylglucosamine + Myristoyllipoteichoic acid (n=24), linked, unsubstituted ⇌ 24 UDP + Myristoyllipoteichoic acid (n=24), linked, N-acetyl-D-glucosamine | cytosol | 2.7.8.- | BRM9_RS06480 | -
rxn06526_c0: protein-dithiol:NADP+ oxidoreductase | NADP + Protein dithiol ⇌ NADPH + H+ + Protein disulfide | cytosol | 1.8.1.8 | BRM9_RS03840 | -
rxn05426_c0: 12-methyl-3-oxo-tridecanoyl-ACP:NADP+ oxidoreductase | NADPH + H+ + 12-methyl-3-oxo-tridecanoyl-ACP ⇌ NADP + 12-methyl-3-hydroxy-tridecanoyl-ACP | cytosol | 1.1.1.0 | BRM9_RS09960 | -
rxn10312_c0: isotetradecanoyl-lipoteichoic acid synthesis (n=24), linked, N-acetylglucosamine substituted | 24 UDP-N-acetylglucosamine + Isotetradecanoyllipoteichoic acid (n=24), linked, unsubstituted ⇌ 24 UDP + Isotetradecanoyllipoteichoic acid (n=24), linked, N-acetyl-D-glucosamine | cytosol | 2.7.8.- | BRM9_RS06480 | -
rxn10213_c0: stearoyl-1-acylglycerol-3-phosphate O-acyltransferase | H+ + strcoa + 1-octadecanoyl-sn-glycerol 3-phosphate → CoA + 1,2-dioctadecanoyl-sn-glycerol 3-phosphate | cytosol | 2.3.1.51 | - | -
rxn12225_c0: 2-octaprenylphenol hydroxylase | O2 + 2 2-Octaprenylphenol → 2 2-Octaprenyl-6-hydroxyphenol | cytosol | - | - | -
rxn12239_c0: 4-hydroxy-benzyl-alcohol dehydrogenase | NAD + 4-Hydroxy-benzylalcohol → NADH + H+ + p-Hydroxybenzaldehyde | cytosol | - | - | -
rxn12008_c0: rxn12008 | Isopentenyldiphosphate + all-trans-Heptaprenyl diphosphate → PPi + H+ + Farnesylfarnesylgeraniol | cytosol | 2.5.1.- | - | -
rxn05942_c0: 5-methyltetrahydrofolate:ferredoxin oxidoreductase | 2 H+ + 5-10-Methylenetetrahydrofolate + Reducedferredoxin → 5-Methyltetrahydrofolate + Oxidizedferredoxin | cytosol | 1.5.7.1 | - | -
rxn13846_c0: (3R)-3-Hydroxypalmitoyl-[acyl-carrier-protein] hydro-lyase | H2O + Tetradecenoyl-ACP → HMA | cytosol | - | - | -
rxn12220_c0: coproporphyrinogen oxidase | 2 O2 + 2 H+ + CoproporphyrinogenIII → 2 CO2 + 2 H2O2 + ProtoporphyrinogenIX | cytosol | - | - | -
rxn12224_c0: 2-octaprenyl-6-methoxyphenol hydroxylase | O2 + 2-Octaprenyl-6-methoxyphenol → H2O + 2-Octaprenyl-6-methoxy-1,4-benzoquinone | cytosol | - | - | -
rxn00905_c0: 2-dehydropantoate formaldehyde-lyase (3-methyl-2-oxobutanoate-forming) | Formaldehyde + 3-Methyl-2-oxobutanoate → 2-Dehydropantoate | cytosol | 2.1.2.11, 4.1.2.12 | - | -
rxn00558_c0: D-glucose-6-phosphate aldose-ketose-isomerase | D-glucose-6-phosphate → D-fructose-6-phosphate | cytosol | 5.3.1.9 | - | -
rxn05743_c0: inositol catabolic reactions (lumped) | ATP + 2-Inosose → ADP + 2 H+ + Glycerone-phosphate + 3-Oxopropanoate | cytosol | - | - | -
rxn11944_c0: Methyltransferase | S-Adenosyl-L-methionine + Tetrahydropteroyltri-L-glutamate → S-Adenosyl-homocysteine + H+ + 5-Methyltetrahydropteroyltri-L-glutamate | cytosol | 2.1.1.- | BRM9_RS08830 | -
rxn12060_c0: rxn12060 | 2 S-Adenosyl-homocysteine + 2 H+ + Theophylline → 2 S-Adenosyl-L-methionine + XAN | cytosol | - | - | -
rxn13085_c0: Spermidine synthase | S-Adenosyl-L-methionine + Putrescine → CO2 + 5-Methylthioadenosine + Spermidine | cytosol | - | - | -
rxn00125_c0: S-Adenosyl-L-methionine hydrolase | H+ + 5-Methylthioadenosine + L-Homoserine → H2O + S-Adenosyl-L-methionine | cytosol | 3.3.1.2 | - | -
rxn05401_c0: 13-methyl-3-oxo-tetra-decanoyl-ACP:NADP+ oxidoreductase | NADPH + H+ + 13-methyl-3-oxo-tetra-decanoyl-ACP ⇌ NADP + 13-methyl-3-hydroxy-tetra-decanoyl-ACP | cytosol | 1.1.1.0 | BRM9_RS09960 | -
rxn05402_c0: 13-methyl-3-hydroxy-tetra-decanoyl-ACP hydro-lyase | 13-methyl-3-hydroxy-tetra-decanoyl-ACP → H2O + 13-methyl-trans-tetra-dec-2-enoyl-ACP | cytosol | 4.2.1.0 | - | -
rxn05443_c0: 13-methyl-trans-tetra-dec-2-enoyl-ACP:NAD+ oxidoreductase (A-specific) | NADH + H+ + 13-methyl-trans-tetra-dec-2-enoyl-ACP → NAD + 13-methyl-tetra-decanoyl-ACP | cytosol | 1.3.1.0 | - | -
rxn05404_c0: 13-methyl-tetra-decanoyl-ACP:malonyl-[acyl-carrier-protein] C-acyltransferase (decarboxylating) | Malonyl-acyl-carrierprotein- + 13-methyl-tetra-decanoyl-ACP → CO2 + ACP + 15-methyl-3-oxo-hexa-decanoyl-ACP | cytosol | 2.3.1.0 | - | -
rxn05358_c0: 2-methylbutanoyl-CoA:[acyl-carrier-protein] transferase | 2-Methylbutyryl-CoA + ACP → CoA + H+ + 2-methylbutyryl-ACP | cytosol | 2.3.1.0 | - | -
rxn05359_c0: 4-methyl-3-oxo-hexanoyl-ACP:malonyl-[acyl-carrier-protein] C-acyltransferase (decarboxylating) | Malonyl-acyl-carrierprotein- + 2-methylbutyryl-ACP → CO2 + ACP + 4-methyl-3-oxo-hexanoyl-ACP | cytosol | 2.3.1.0 | - | -
rxn05383_c0: 3-methylbutanoyl-CoA:[acyl-carrier-protein] transferase | Isovaleryl-CoA + ACP → CoA + H+ + isovaleryl-ACP | cytosol | 2.3.1.0 | - | -
rxn05384_c0: 3-methylbutanoyl-ACP:malonyl-[acyl-carrier-protein] C-acyltransferase (decarboxylating) | Malonyl-acyl-carrierprotein- + isovaleryl-ACP → CO2 + ACP + 5-methyl-3-oxo-hexanoyl-ACP | cytosol | 2.3.1.0 | - | -
rxn05385_c0: 5-methyl-3-oxo-hexanoyl-ACP:NADP+ oxidoreductase | NADPH + H+ + 5-methyl-3-oxo-hexanoyl-ACP ⇌ NADP + 5-methyl-3-hydroxy-hexanoyl-ACP | cytosol | 1.1.1.0 | BRM9_RS09960 | -
rxn05386_c0: 5-methyl-3-hydroxy-hexanoyl-ACP hydro-lyase | 5-methyl-3-hydroxy-hexanoyl-ACP → H2O + 5-methyl-trans-hex-2-enoyl-ACP | cytosol | 4.2.1.0 | - | -
rxn05439_c0: 5-methyl-trans-hex-2-enoyl-ACP:NAD+ oxidoreductase (A-specific) | NADH + H+ + 5-methyl-trans-hex-2-enoyl-ACP → NAD + 5-methyl-hexanoyl-ACP | cytosol | 1.3.1.0 | - | -
rxn05388_c0: 5-methyl-hexanoyl-ACP:malonyl-[acyl-carrier-protein] C-acyltransferase (decarboxylating) | Malonyl-acyl-carrierprotein- + 5-methyl-hexanoyl-ACP → CO2 + ACP + 7-methyl-3-oxo-octanoyl-ACP | cytosol | 2.3.1.0 | - | -
rxn05389_c0: 7-methyl-3-oxo-octanoyl-ACP:NADP+ oxidoreductase | NADPH + H+ + 7-methyl-3-oxo-octanoyl-ACP ⇌ NADP + 7-methyl-3-hydroxy-octanoyl-ACP | cytosol | 1.1.1.0 | BRM9_RS09960 | -
rxn05390_c0: 7-methyl-3-hydroxy-octanoyl-ACP hydro-lyase | 7-methyl-3-hydroxy-octanoyl-ACP → H2O + 7-methyl-trans-oct-2-enoyl-ACP | cytosol | 4.2.1.0 | - | -
rxn05440_c0: 7-methyl-trans-oct-2-enoyl-ACP:NAD+ oxidoreductase (A-specific) | NADH + H+ + 7-methyl-trans-oct-2-enoyl-ACP → NAD + 7-methyl-octanoyl-ACP | cytosol | 1.3.1.0 | - | -
rxn05392_c0: 7-methyl-octanoyl-ACP:malonyl-[acyl-carrier-protein] C-acyltransferase (decarboxylating) | Malonyl-acyl-carrierprotein- + 7-methyl-octanoyl-ACP → CO2 + ACP + 9-methyl-3-oxo-decanoyl-ACP | cytosol | 2.3.1.0 | - | -
rxn05393_c0: 9-methyl-3-oxo-decanoyl-ACP:NADP+ oxidoreductase | NADPH + H+ + 9-methyl-3-oxo-decanoyl-ACP ⇌ NADP + 9-methyl-3-hydroxy-decanoyl-ACP | cytosol | 1.1.1.0 | BRM9_RS09960 | -
rxn05394_c0: 9-methyl-3-hydroxy-decanoyl-ACP hydro-lyase | 9-methyl-3-hydroxy-decanoyl-ACP → H2O + 9-methyl-trans-dec-2-enoyl-ACP | cytosol | 4.2.1.0 | - | -
rxn05441_c0: 9-methyl-trans-dec-2-enoyl-ACP:NAD+ oxidoreductase (A-specific) | NADH + H+ + 9-methyl-trans-dec-2-enoyl-ACP → NAD + 9-methyl-decanoyl-ACP | cytosol | 1.3.1.0 | - | -
rxn05396_c0: 9-methyl-decanoyl-ACP:malonyl-[acyl-carrier-protein] C-acyltransferase (decarboxylating) | Malonyl-acyl-carrierprotein- + 9-methyl-decanoyl-ACP → CO2 + ACP + 11-methyl-3-oxo-dodecanoyl-ACP | cytosol | 2.3.1.0 | - | -
rxn05397_c0: 11-methyl-3-oxo-dodecanoyl-ACP:NADP+ oxidoreductase | NADPH + H+ + 11-methyl-3-oxo-dodecanoyl-ACP ⇌ NADP + 11-methyl-3-hydroxy-dodecanoyl-ACP | cytosol | 1.1.1.0 | BRM9_RS09960 | -
rxn05398_c0: 11-methyl-3-hydroxy-dodecanoyl-ACP hydro-lyase | 11-methyl-3-hydroxy-dodecanoyl-ACP → H2O + 11-methyl-trans-dodec-2-enoyl-ACP | cytosol | 4.2.1.0 | - | -
rxn05442_c0: 11-methyl-trans-dodec-2-enoyl-ACP:NAD+ oxidoreductase (A-specific) | NADH + H+ + 11-methyl-trans-dodec-2-enoyl-ACP → NAD + 11-methyl-dodecanoyl-ACP | cytosol | 1.3.1.0 | - | -
rxn05400_c0: 11-methyl-dodecanoyl-ACP:malonyl-[acyl-carrier-protein] C-acyltransferase (decarboxylating) | Malonyl-acyl-carrierprotein- + 11-methyl-dodecanoyl-ACP → CO2 + ACP + 13-methyl-3-oxo-tetra-decanoyl-ACP | cytosol | 2.3.1.0 | - | -
rxn05360_c0: 4-methyl-3-oxo-hexanoyl-ACP:NADP+ oxidoreductase | NADPH + H+ + 4-methyl-3-oxo-hexanoyl-ACP ⇌ NADP + 4-methyl-3-hydroxy-hexanoyl-ACP | cytosol | 1.1.1.0 | BRM9_RS09960 | -
rxn05361_c0: 4-methyl-3-hydroxy-hexanoyl-ACP hydro-lyase | 4-methyl-3-hydroxy-hexanoyl-ACP → H2O + 4-methyl-trans-hex-2-enoyl-ACP | cytosol | 4.2.1.0 | - | -
rxn05433_c0: 4-methyl-trans-hex-2-enoyl-ACP:NAD+ oxidoreductase (A-specific) | NADH + H+ + 4-methyl-trans-hex-2-enoyl-ACP → NAD + 4-methyl-hexanoyl-ACP | cytosol | 1.3.1.0 | - | -
rxn05363_c0: 4-methyl-hexanoyl-ACP:malonyl-[acyl-carrier-protein] C-acyltransferase (decarboxylating) | Malonyl-acyl-carrierprotein- + 4-methyl-hexanoyl-ACP → CO2 + ACP + 6-methyl-3-oxo-octanoyl-ACP | cytosol | 2.3.1.0 | - | -
rxn05364_c0: 6-methyl-3-oxo-octanoyl-ACP:NADP+ oxidoreductase | NADPH + H+ + 6-methyl-3-oxo-octanoyl-ACP ⇌ NADP + 6-methyl-3-hydroxy-octanoyl-ACP | cytosol | 1.1.1.0 | BRM9_RS09960 | -
rxn05365_c0: 6-methyl-3-hydroxy-octanoyl-ACP hydro-lyase | 6-methyl-3-hydroxy-octanoyl-ACP → H2O + 6-methyl-trans-oct-2-enoyl-ACP | cytosol | 4.2.1.0 | - | -
rxn05434_c0: 6-methyl-trans-oct-2-enoyl-ACP:NAD+ oxidoreductase (A-specific) | NADH + H+ + 6-methyl-trans-oct-2-enoyl-ACP → NAD + 6-methyl-octanoyl-ACP | cytosol | 1.3.1.0 | - | -
rxn05367_c0: 6-methyl-octanoyl-ACP:malonyl-[acyl-carrier-protein] C-acyltransferase (decarboxylating) | Malonyl-acyl-carrierprotein- + 6-methyl-octanoyl-ACP → CO2 + ACP + 8-methyl-3-oxo-decanoyl-ACP | cytosol | 2.3.1.0 | - | -
rxn05368_c0: 8-methyl-3-oxo-decanoyl-ACP:NADP+ oxidoreductase | NADPH + H+ + 8-methyl-3-oxo-decanoyl-ACP ⇌ NADP + 8-methyl-3-hydroxy-decanoyl-ACP | cytosol | 1.1.1.0 | BRM9_RS09960 | -
rxn05369_c0: 8-methyl-3-hydroxy-decanoyl-ACP hydro-lyase | 8-methyl-3-hydroxy-decanoyl-ACP → H2O + 8-methyl-trans-dec-2-enoyl-ACP | cytosol | 4.2.1.0 | - | -
rxn05435_c0: 8-methyl-trans-dec-2-enoyl-ACP:NAD+ oxidoreductase (A-specific) | NADH + H+ + 8-methyl-trans-dec-2-enoyl-ACP → NAD + 8-methyl-decanoyl-ACP | cytosol | 1.3.1.0 | - | -
rxn05371_c0: 8-methyl-decanoyl-ACP:malonyl-[acyl-carrier-protein] C-acyltransferase (decarboxylating) | Malonyl-acyl-carrierprotein- + 8-methyl-decanoyl-ACP → CO2 + ACP + 10-methyl-3-oxo-dodecanoyl-ACP | cytosol | 2.3.1.0 | - | -
rxn05372_c0: 10-methyl-3-oxo-dodecanoyl-ACP:NADP+ oxidoreductase | NADPH + H+ + 10-methyl-3-oxo-dodecanoyl-ACP ⇌ NADP + 10-methyl-3-hydroxy-dodecanoyl-ACP | cytosol | 1.1.1.0 | BRM9_RS09960 | -
rxn05373_c0: 10-methyl-3-hydroxy-dodecanoyl-ACP hydro-lyase | 10-methyl-3-hydroxy-dodecanoyl-ACP → H2O + 10-methyl-trans-dodec-2-enoyl-ACP | cytosol | 4.2.1.0 | - | -
rxn05436_c0: 10-methyl-trans-dodec-2-enoyl-ACP:NAD+ oxidoreductase (A-specific) | NADH + H+ + 10-methyl-trans-dodec-2-enoyl-ACP → NAD + 10-methyl-dodecanoyl-ACP | cytosol | 1.3.1.0 | - | -
rxn05375_c0: 10-methyl-dodecanoyl-ACP:malonyl-[acyl-carrier-protein] C-acyltransferase (decarboxylating) | Malonyl-acyl-carrierprotein- + 10-methyl-dodecanoyl-ACP → CO2 + ACP + 12-methyl-3-oxo-tetra-decanoyl-ACP | cytosol | 2.3.1.0 | - | -
rxn05376_c0: 12-methyl-3-oxo-tetra-decanoyl-ACP:NADP+ oxidoreductase | NADPH + H+ + 12-methyl-3-oxo-tetra-decanoyl-ACP ⇌ NADP + 12-methyl-3-hydroxy-tetra-decanoyl-ACP | cytosol | 1.1.1.0 | BRM9_RS09960 | -
rxn05377_c0: 12-methyl-3-hydroxy-tetra-decanoyl-ACP hydro-lyase | 12-methyl-3-hydroxy-tetra-decanoyl-ACP → H2O + 12-methyl-trans-tetra-dec-2-enoyl-ACP | cytosol | 4.2.1.0 | - | -
rxn05437_c0: 12-methyl-trans-tetra-dec-2-enoyl-ACP:NAD+ oxidoreductase (A-specific) | NADH + H+ + 12-methyl-trans-tetra-dec-2-enoyl-ACP → NAD + 12-methyl-tetra-decanoyl-ACP | cytosol | 1.3.1.0 | - | -
rxn05379_c0: 12-methyl-tetra-decanoyl-ACP:malonyl-[acyl-carrier-protein] C-acyltransferase (decarboxylating) | Malonyl-acyl-carrierprotein- + 12-methyl-tetra-decanoyl-ACP → CO2 + ACP + 14-methyl-3-oxo-hexa-decanoyl-ACP | cytosol | 2.3.1.0 | - | -
rxn05380_c0: 14-methyl-3-oxo-hexa-decanoyl-ACP:NADP+ oxidoreductase | NADPH + H+ + 14-methyl-3-oxo-hexa-decanoyl-ACP ⇌ NADP + 14-methyl-3-hydroxy-hexa-decanoyl-ACP | cytosol | 1.1.1.0 | BRM9_RS09960 | -
rxn05381_c0: 14-methyl-3-hydroxy-hexa-decanoyl-ACP hydro-lyase | 14-methyl-3-hydroxy-hexa-decanoyl-ACP → H2O + 14-methyl-trans-hexa-dec-2-enoyl-ACP | cytosol | 4.2.1.0 | - | -
rxn05438_c0: 14-methyl-trans-hexa-dec-2-enoyl-ACP:NAD+ oxidoreductase (A-specific) | NADH + H+ + 14-methyl-trans-hexa-dec-2-enoyl-ACP → NAD + 14-methyl-hexa-decanoyl-ACP | cytosol | 1.3.1.0 | - | -
rxn05452_c0: 14-methyl-hexa-decanoyl-ACP:[acyl-carrier-protein] transferase | CoA + 2 H+ + 14-methyl-hexa-decanoyl-ACP → fa12coa + ACP | cytosol | 2.3.1.0 | - | -
rxn05405_c0: 15-methyl-3-oxo-hexa-decanoyl-ACP:NADP+ oxidoreductase | NADPH + H+ + 15-methyl-3-oxo-hexa-decanoyl-ACP ⇌ NADP + 15-methyl-3-hydroxy-hexa-decanoyl-ACP | cytosol | 1.1.1.0 | BRM9_RS09960 | -
rxn05406_c0: 15-methyl-3-hydroxy-hexa-decanoyl-ACP hydro-lyase | 15-methyl-3-hydroxy-hexa-decanoyl-ACP → H2O + 15-methyl-trans-hexa-dec-2-enoyl-ACP | cytosol | 4.2.1.0 | - | -
rxn05444_c0: 15-methyl-trans-hexa-dec-2-enoyl-ACP:NAD+ oxidoreductase (A-specific) | NADH + H+ + 15-methyl-trans-hexa-dec-2-enoyl-ACP → NAD + 15-methyl-hexa-decanoyl-ACP | cytosol | 1.3.1.0 | - | -
rxn05454_c0: 15-methyl-hexa-decanoyl-ACP:[acyl-carrier-protein] transferase | CoA + 2 H+ + 15-methyl-hexa-decanoyl-ACP → fa11coa + ACP | cytosol | 2.3.1.0 | - | -